L-valine biosynthesis in Rhodococcus coprophilus

Class: Amino-acid biosynthesis. Proteins placed by automatic annotation (unreviewed entries).

Sub-pathway: L-valine from pyruvate
Step 1 of 4: acetolactate synthase (EC 2.2.1.6). Genes: xsc_1 (NCTC10994_00952, A0A2X4U2R9), xsc_2 (NCTC10994_02568, A0A2X4U474), ilvN (NCTC10994_04081, A0A2X4UIX7), ilvB1 (NCTC10994_04080, A0A2X4XG23)
  2 pyruvate + H(+) = (2S)-2-acetolactate + CO2 [RHEA:25249]
Step 2 of 4: ketol-acid reductoisomerase (NADP(+)) (EC 1.1.1.86); ketol-acid reductoisomerase [NAD(P)(+)] (EC 1.1.1.383). Genes: ilvC (NCTC10994_04082, A0A2X4UGC0)
  (2R)-2,3-dihydroxy-3-methylbutanoate + NADP(+) = (2S)-2-acetolactate + NADPH + H(+) [RHEA:22068]
  (2R,3R)-2,3-dihydroxy-3-methylpentanoate + NADP(+) = (S)-2-ethyl-2-hydroxy-3-oxobutanoate + NADPH + H(+) [RHEA:13493]
Step 3 of 4: dihydroxy-acid dehydratase (EC 4.2.1.9). Genes: ilvD_2 (NCTC10994_04078, A0A2X4V0K4), ilvD_1 (NCTC10994_02959, A0A2X4X5R3)
  (2R,3R)-2,3-dihydroxy-3-methylpentanoate = (S)-3-methyl-2-oxopentanoate + H2O [RHEA:27694]
  (2R)-2,3-dihydroxy-3-methylbutanoate = 3-methyl-2-oxobutanoate + H2O [RHEA:24809]
Step 4 of 4: branched-chain-amino-acid transaminase (EC 2.6.1.42). Genes: ilvE1 (NCTC10994_04252, A0A2X4UYV0)
  L-isoleucine + 2-oxoglutarate = (S)-3-methyl-2-oxopentanoate + L-glutamate [RHEA:24801]
  L-valine + 2-oxoglutarate = 3-methyl-2-oxobutanoate + L-glutamate [RHEA:24813]
  L-leucine + 2-oxoglutarate = 4-methyl-2-oxopentanoate + L-glutamate [RHEA:18321]
